# Lipid metabolism > fatty acid metabolism > mitochondrial fatty acid synthase (mtFAS) system > hydroxyacyl-ACP dehydratase (mtHD)

Organism: Cucumis sativus
Source: MapMan bin assignment (MapMan store resource 536)

Genes assigned to this bin (1):
- csav3_6g021630

Identifier: 5.1.5.6
Parent bin: Lipid metabolism > fatty acid metabolism > mitochondrial fatty acid synthase (mtFAS) system
